Protein lipoylation via endogenous pathway in Teichococcus oryzae

Class: Protein modification. Proteins placed by automatic annotation (unreviewed entries).

Sub-pathway: protein N(6)-(lipoyl)lysine from octanoyl-[acyl-carrier-protein]
Step 1 of 2: lipoyl(octanoyl) transferase (EC 2.3.1.181). Genes: lipB (F0Q34_11420, A0A5B2TH42)
  octanoyl-[ACP] + L-lysyl-[protein] = N(6)-octanoyl-L-lysyl-[protein] + holo-[ACP] + H(+) [RHEA:17665]
Step 2 of 2: lipoyl synthase (EC 2.8.1.8). Genes: lipA (F0Q34_05255, A0A5B2TLT1)
  [[Fe-S] cluster scaffold protein carrying a second [4Fe-4S](2+) cluster] + N(6)-octanoyl-L-lysyl-[protein] + 2 oxidized [2Fe-2S]-[ferredoxin] + 2 S-adenosyl-L-methionine + 4 H(+) = [[Fe-S] cluster scaffold protein] + N(6)-[(R)-dihydrolipoyl]-L-lysyl-[protein] + 4 Fe(3+) + 2 hydrogen sulfide + 2 5'-deoxyadenosine + 2 L-methionine + 2 reduced [2Fe-2S]-[ferredoxin] [RHEA:16585]
